Organism: Anthoceros agrestis
Source: MapMan bin assignment (PLAZA 5.0)

Genes assigned to this bin (1):
- AagrBONN_evm.TU.Sc2ySwM_117.4092

MapMan bin: Photosynthesis > photophosphorylation > cytochrome b6/f complex > assembly > CCB cytochrome b6 maturation system (system IV) > assembly factor (CCB4)
Identifier: 1.1.2.9.1.4
Parent bin: Photosynthesis > photophosphorylation > cytochrome b6/f complex > assembly > CCB cytochrome b6 maturation system (system IV)
